# Alanine, aspartate and glutamate metabolism - Colletes gigas
KEGG pathway cgig00250
Organism: Colletes gigas (Eukaryotes > Animals > Insects > Hymenoptera)
Derived from the reference map by orthology, which does not show that the pathway is active here.
Class: Metabolism > Amino acid metabolism

## GABA (gamma-Aminobutyrate) shunt (module M00027, complete in this genome)
Step 1: L-Glutamate => 4-Aminobutanoate. L-Glutamate <=> 4-Aminobutanoate + CO2 (R00261, EC 4.1.1.15). Catalysed by glutamate decarboxylase: Gad1 (122404978).
Step 2: 4-Aminobutanoate <=> Succinate semialdehyde. 4-Aminobutanoate + 2-Oxoglutarate <=> Succinate semialdehyde + L-Glutamate (R01648, EC 2.6.1.19). Catalysed by 4-aminobutyrate aminotransferase / (S)-3-amino-2-methylpropionate transaminase: 122398329, Gabat (122400926).
Step 3: Succinate semialdehyde => Succinate. Succinate semialdehyde + NAD+ + H2O <=> Succinate + NADH + H+ (R00713, EC 1.2.1.24). Catalysed by succinate-semialdehyde dehydrogenase: Ssadh (122401644).

## Further reactions
L-Glutamate <=> Ammonia + 2-Oxoglutarate. L-Glutamate + NAD+ + H2O <=> 2-Oxoglutarate + Ammonia + NADH + H+ (R00243, EC 1.4.1.3). Catalysed by glutamate dehydrogenase (NAD(P)+): Gdh (122403134).
L-Glutamine + 2-Oxoglutarate => L-Glutamate. 2 L-Glutamate + NAD+ <=> L-Glutamine + 2-Oxoglutarate + NADH + H+ (R00093, EC 1.4.1.14). Catalysed by glutamate synthase (NADH): 122398534.
L-Glutamate <=> Ammonia + 2-Oxoglutarate. L-Glutamate + NADP+ + H2O <=> 2-Oxoglutarate + Ammonia + NADPH + H+ (R00248, EC 1.4.1.3). Catalysed by glutamate dehydrogenase (NAD(P)+): Gdh.
L-Glutamate => L-Glutamine. ATP + L-Glutamate + Ammonia <=> ADP + Orthophosphate + L-Glutamine (R00253, EC 6.3.1.2). Catalysed by glutamine synthetase: Gs2 (122396100).
L-Glutamine => Ammonia + L-Glutamate. L-Glutamine + H2O <=> L-Glutamate + Ammonia (R00256, EC 3.5.1.2, 6.3.5.5). Catalysed by glutaminase: GLS (122402664); carbamoyl-phosphate synthase / aspartate carbamoyltransferase / dihydroorotase: rudimentary (122401733).
L-Glutamine => Carbamoyl phosphate. 2 ATP + L-Glutamine + HCO3- + H2O <=> 2 ADP + Orthophosphate + L-Glutamate + Carbamoyl phosphate (R00575, EC 6.3.5.5). Catalysed by carbamoyl-phosphate synthase / aspartate carbamoyltransferase / dihydroorotase: rudimentary.
2-Oxoglutaramate => 2-Oxoglutarate. 2-Oxoglutaramate + H2O <=> 2-Oxoglutarate + Ammonia (R00269, EC 3.5.1.3). Catalysed by omega-amidase: 122401515.
L-Glutamine => D-Glucosamine 6-phosphate. L-Glutamine + D-Fructose 6-phosphate <=> L-Glutamate + D-Glucosamine 6-phosphate (R00768, EC 2.6.1.16). Catalysed by glutamine---fructose-6-phosphate transaminase (isomerizing): 122405266.
L-Glutamine => 5-Phosphoribosylamine. 5-Phosphoribosylamine + Diphosphate + L-Glutamate <=> L-Glutamine + 5-Phospho-alpha-D-ribose 1-diphosphate + H2O (R01072, EC 2.4.2.14). Catalysed by amidophosphoribosyltransferase: 122398562.
(S)-1-Pyrroline-5-carboxylate <=> L-Glutamate. (S)-1-Pyrroline-5-carboxylate + NAD+ + 2 H2O <=> L-Glutamate + NADH + H+ (R00707, EC 1.2.1.88). Catalysed by 1-pyrroline-5-carboxylate dehydrogenase: P5CDh1 (122404468).
(S)-1-Pyrroline-5-carboxylate <=> L-Glutamate. (S)-1-Pyrroline-5-carboxylate + NADP+ + 2 H2O <=> L-Glutamate + NADPH + H+ (R00708, EC 1.2.1.88). Catalysed by 1-pyrroline-5-carboxylate dehydrogenase: P5CDh1.
L-Alanine <=> Pyruvate. L-Alanine + 2-Oxoglutarate <=> Pyruvate + L-Glutamate (R00258, EC 2.6.1.2). Catalysed by alanine transaminase: 122403926.
L-Alanine => Pyruvate. L-Alanine + Glyoxylate <=> Pyruvate + Glycine (R00369, EC 2.6.1.44). Catalysed by alanine-glyoxylate transaminase / (R)-3-amino-2-methylpropionate-pyruvate transaminase: 122402511; alanine-glyoxylate transaminase / serine-glyoxylate transaminase / serine-pyruvate transaminase: Agxt (122395033).
2-Oxosuccinamate => Oxaloacetate. 2-Oxosuccinamate + H2O <=> Oxaloacetate + Ammonia (R00348, EC 3.5.1.3). Catalysed by omega-amidase: 122401515.
L-Aspartate <=> Oxaloacetate. L-Aspartate + 2-Oxoglutarate <=> Oxaloacetate + L-Glutamate (R00355, EC 2.6.1.1). Catalysed by aspartate aminotransferase, cytoplasmic: Got1 (122394873); aspartate aminotransferase, mitochondrial: Got2 (122400762).
D-Aspartate => Oxaloacetate. D-Aspartate + H2O + Oxygen <=> Oxaloacetate + Ammonia + Hydrogen peroxide (R00359, EC 1.4.3.1). Catalysed by D-aspartate oxidase: Daao1 (122395668).
L-Asparagine => L-Aspartate. L-Asparagine + H2O <=> L-Aspartate + Ammonia (R00485, EC 3.5.1.1). Catalysed by L-asparaginase / beta-aspartyl-peptidase: 122405419.
L-Aspartate <=> L-Asparagine. ATP + L-Aspartate + L-Glutamine + H2O <=> AMP + Diphosphate + L-Asparagine + L-Glutamate (R00578, EC 6.3.5.4). Catalysed by asparagine synthase (glutamine-hydrolysing): AsnS (122399377).
L-Aspartate => N6-(1,2-Dicarboxyethyl)-AMP. GTP + IMP + L-Aspartate <=> GDP + Orthophosphate + N6-(1,2-Dicarboxyethyl)-AMP (R01135, EC 6.3.4.4). Catalysed by adenylosuccinate synthase: Adss (122397279).
N6-(1,2-Dicarboxyethyl)-AMP => Fumarate. N6-(1,2-Dicarboxyethyl)-AMP <=> Fumarate + AMP (R01083, EC 4.3.2.2). Catalysed by adenylosuccinate lyase: Adsl (122396892).
L-Aspartate => N-Carbamoyl-L-aspartate. Carbamoyl phosphate + L-Aspartate <=> Orthophosphate + N-Carbamoyl-L-aspartate (R01397, EC 2.1.3.2). Catalysed by carbamoyl-phosphate synthase / aspartate carbamoyltransferase / dihydroorotase: rudimentary.

## Modules complete in this genome
GABA (gamma-Aminobutyrate) shunt (M00027)
